Bile acid biosynthesis in Gavia stellata

Class: Lipid metabolism. Proteins placed by automatic annotation (unreviewed entries).

Member: cholesterol 7alpha-monooxygenase (EC 1.14.14.23). Genes: N328_00765 (A0A093FWC2)
  cholesterol + reduced [NADPH--hemoprotein reductase] + O2 = 7alpha-hydroxycholesterol + oxidized [NADPH--hemoprotein reductase] + H2O + H(+) [RHEA:21812]
